Pedobacter_sp__Leaf194_SEED_model (roschlec/phdproject), a genome-scale metabolic model of Pedobacter sp. Leaf194: subsystems with one or two reactions
The model file names no subsystems; reactions are grouped by the subsystem or pathway that their identifiers have in BiGG, VMH, KEGG or MetaCyc, so a group may be only a fragment of its pathway.

1. (S)-3-Hydroxybutanoyl-CoA:NADP+ oxidoreductase, EC 1.1.1.157
   NADP + (S)-3-Hydroxybutyryl-CoA <-> NADPH + H+ + Acetoacetyl-CoA  (cytosol_0)
   Genes: fig|1736297.5.peg.4268 or fig|1736297.5.peg.4268
2. 4-Carboxymuconolactone carboxy-lyase, EC 4.1.1.44
   H+ + 4-Carboxymuconolactone -> CO2 + 3-oxoadipate-enol-lactone  (cytosol_0)
   Genes: fig|1736297.5.peg.3088
Subsystem: Benzoate degradation

1. UDP apiose apigenin 7 O beta D glucoside 2 O beta D apiofuranosyltransferase, EC 2.4.2.25
   UDP-apiose + Cosmetin <-> UDP + Apiin  (cytosol_0)
   Genes: fig|1736297.5.peg.2142
Subsystem: Flavone and flavonol biosynthesis

1. trans-2-Methyl-5-isopropylhexa-2,5-dienal dehydrogenase, EC 1.2.1.-
   H2O + NAD + trans-2-Methyl-5-isopropylhexa-2,5-dienal <-> NADH + 2 H+ + trans-2-Methyl-5-isopropylhexa-2,5-dienoic acid  (cytosol_0)
   Genes: fig|1736297.5.peg.1325
2. cis-2-Methyl-5-isopropylhexa-2,5-dienal dehydrogenase, EC 1.2.1.-
   H2O + NAD + cis-2-Methyl-5-isopropylhexa-2,5-dienal <-> NADH + 2 H+ + cis-2-Methyl-5-isopropylhexa-2,5-dienoic acid  (cytosol_0)
   Genes: fig|1736297.5.peg.1325
Subsystem: Limonene and pinene degradation

1. cyclohexane 1 2 dione acylhydrolase decyclizing, EC 3.7.1.11
   H+ + 6-Oxohexanoate <-> H2O + Cyclohexan-1,2-dione  (cytosol_0)
   Genes: fig|1736297.5.peg.2550
2. Cyclohexylamine:oxygen oxidoreductase (deaminating), EC 1.4.3.12
   H2O + O2 + Cyclohexanamine <-> NH3 + H2O2 + Cyclohexanone  (cytosol_0)
   Genes: fig|1736297.5.peg.216
Subsystem: Caprolactam degradation

1. Guanosine aminohydrolase, EC 3.5.4.15
   H2O + H+ + Guanosine <-> NH3 + Xanthosine  (cytosol_0)
   Genes: fig|1736297.5.peg.2464
Subsystem: superpathway of purines degradation in plants

1. D arabinose 5 phosphate aldose ketose isomerase, EC 5.3.1.13
   D-Arabinose5-phosphate <-> D-Ribulose5-phosphate  (cytosol_0)
   Genes: fig|1736297.5.peg.3684 or fig|1736297.5.peg.1018
Subsystem: superpathway of (Kdo)2-lipid A biosynthesis

1. diphosphate phosphohydrolase, EC 3.6.1.1
   H2O + PPi -> 2 Phosphate + H+  (cytosol_0)
   Genes: fig|1736297.5.peg.420
Subsystem: (aminomethyl)phosphonate degradation

1. CTP:ethanolamine-phosphate cytidylyltransferase, EC 2.7.7.14
   CTP + Ciliatine <-> PPi + H+ + CMPciliatine  (cytosol_0)
   Genes: fig|1736297.5.peg.684
2. rxn02962, EC 4.99.1.-
   H2O2 + Ciliatine <-> Phosphate + H+ + Aminoethanol  (cytosol_0)
   Genes: fig|1736297.5.peg.1993
Subsystem: Phosphonate and phosphinate metabolism

1. Fe2 plus NAD plus oxidoreductase, EC 1.16.1.7
   NAD + H+ + 2 Fe2+ <-> NADH + 2 fe3  (cytosol_0)
   Genes: fig|1736297.5.peg.316 or fig|1736297.5.peg.3511 or fig|1736297.5.peg.3014
Subsystem: iron reduction and absorption

1. 2-deoxy-D-gluconate 3-dehydrogenase, EC 1.1.1.125
   NAD + 2-Deoxy-D-gluconate <-> NADH + H+ + 3-Dehydro-2-deoxy-D-gluconate  (cytosol_0)
   Genes: fig|1736297.5.peg.1019
Subsystem: 2-deoxy-D-glucose 6-phosphate degradation

1. N D 1 carboxyethyl beta alanine NAD plus oxidoreductase beta alanine forming, EC 1.5.1.26
   H2O + NAD + beta-Alanopine <-> NADH + Pyruvate + H+ + beta-Alanine  (cytosol_0)
   Genes: fig|1736297.5.peg.2410 or fig|1736297.5.peg.2156
Subsystem: pyruvate fermentation to opines

1. 3S citryl CoA oxaloacetate lyase acetyl CoA forming, EC 4.1.3.34
   (3S)-Citryl-CoA <-> Acetyl-CoA + Oxaloacetate + H+  (cytosol_0)
   Genes: fig|1736297.5.peg.1477
2. Succinate:(acceptor) oxidoreductase, EC 1.3.99.1
   Fumarate + FADH2 -> FAD + Succinate + H+  (cytosol_0)
   Genes: fig|1736297.5.peg.582 and fig|1736297.5.peg.581 and unknown gene
Subsystem: Carbon fixation pathways in prokaryotes

1. (5-Glutamyl)-peptide:amino-acid 5-glutamyltransferase, EC 2.3.2.2
   L-Glutamate + L-3-Cyanoalanine <-> H2O + gamma-Glutamyl-beta-cyanoalanine  (cytosol_0)
   Genes: fig|1736297.5.peg.772
2. formamide hydro lyase cyanide forming, EC 2.7.1.59, 4.2.1.66, 5.1.3.8
   Formamide <-> H2O + HCN  (cytosol_0)
   Genes: fig|1736297.5.peg.4151
Subsystem: Cyanoamino acid metabolism

1. glycerol transport in/out via diffusion reversible
   Glycerol [cytosol_0] <-> Glycerol [extracellular_0]
   Genes: fig|1736297.5.peg.3564
Subsystem: glycerol degradation I

1. ATP 3 dephospho CoA 5 triphosphoribosyltransferase, EC 2.4.2.52, 2.7.8.25
   ATP + Dephospho-CoA <-> Adenine + 2'-(5''-triphosphoribosyl)-3'-dephospho-CoA  (cytosol_0)
   Genes: fig|1736297.5.peg.4073 or fig|1736297.5.peg.1510 or fig|1736297.5.peg.3158
Subsystem: citrate lyase activation

1. 2,5-Dihydro-5-oxofuran-2-acetate lyase (decyclizing), EC 5.5.1.1
   Muconolactone <-> H+ + cis,cis-Muconate  (cytosol_0)
   Genes: fig|1736297.5.peg.19
Subsystem: catechol degradation to beta-ketoadipate

1. acyl CoA sn glycerol 3 phosphate 1 O acyltransferase, EC 2.3.1.15
   Glycerol-3-phosphate + strcoa -> CoA + 1-octadecanoyl-sn-glycerol 3-phosphate  (cytosol_0)
   Genes: fig|1736297.5.peg.1493 and fig|1736297.5.peg.3372
Subsystem: superpathway of phospholipid biosynthesis I (bacteria)

1. rxn03762, EC 2.5.1.66
   L-Arginine + Glyceraldehyde3-phosphate <-> Phosphate + H+ + L-N2-(2-Carboxyethyl)arginine  (cytosol_0)
   Genes: fig|1736297.5.peg.1945
Subsystem: Clavulanic acid biosynthesis

1. (S)-3-Hydroxybutanoyl-CoA:NADP+ oxidoreductase, EC 1.1.1.157, 1.1.1.36
   NADP + 3-Hydroxybutanoyl-CoA <-> NADPH + 2 H+ + Acetoacetyl-CoA  (cytosol_0)
   Genes: fig|1736297.5.peg.4268
Subsystem: acetyl-CoA fermentation to butanoate II

1. rxn07261, EC 2.7.8.1
   CMP + 2 H+ + Plasmenylethanolamine <-> CDPethanolamine + 1-Alkenyl-2-acylglycerol  (cytosol_0)
   Genes: fig|1736297.5.peg.2790
2. CDPethanolamine 1 alkyl 2 acylglycerol ethanolaminephosphotransferase, EC 2.7.8.1
   CDPethanolamine + 1-Alkyl-2-acylglycerol <-> CMP + 2 H+ + 1-Alkyl-2-acylglycerophosphoethanolamine  (cytosol_0)
   Genes: fig|1736297.5.peg.2790
Subsystem: Ether lipid metabolism

1. UDP galactose:undecaprenyl-phosphate galactose phosphotransferase, EC 2.7.8.6
   UDP-galactose + Undecaprenylphosphate <-> UMP + alpha-D-Galactosyl-diphosphoundecaprenol  (cytosol_0)
   Genes: fig|1736297.5.peg.2006
Subsystem: succinoglycan biosynthesis

1. S Adenosyl L methionine 16 methoxy 2 3 dihydro 3 hydroxytabersonine N methyltransferase, EC 2.1.1.99
   S-Adenosyl-L-methionine + 16-Methoxy-2,3-dihydro-3-hydroxytabersonine <-> S-Adenosyl-homocysteine + H+ + Deacetoxyvindoline  (cytosol_0)
   Genes: fig|1736297.5.peg.1362
Subsystem: Indole alkaloid biosynthesis

1. Superoxide:superoxide oxidoreductase, EC 1.15.1.1
   2 H+ + 2 O2- -> O2 + H2O2  (cytosol_0)
   Genes: fig|1736297.5.peg.4138
Subsystem: superoxide radicals degradation

1. GTP 7,8-8,9-dihydrolase, EC 3.5.4.16
   H2O + GTP -> Formate + H+ + 7,8-Dihydroneopterin 3'-triphosphate  (cytosol_0)
   Genes: (fig|1736297.5.peg.3023 or fig|1736297.5.peg.352) or fig|1736297.5.peg.3363
2. 1,4-dihydroxy-2-naphthoate octaprenyltransferase, EC 2.5.1.74
   Farnesylfarnesylgeraniol + 1-4-Dihydroxy-2-naphthoate -> 2-Demethylmenaquinol 8 + CO2 + PPi  (cytosol_0)
   Genes: unknown gene
Subsystem: superpathway of chorismate metabolism

1. FAD dependent malate dehydrogenase, EC 1.1.5.4, 1.1.99.16
   L-Malate + Ubiquinone-8 -> Oxaloacetate + Ubiquinol-8  (cytosol_0)
   Genes: fig|1736297.5.peg.870
Subsystem: TCA cycle VII (acetate-producers)

1. rxn03921, EC 1.2.1.-
   H2O + NAD + 1-Hydroxy-2-naphthaldehyde <-> NADH + 2 H+ + 1-Hydroxy-2-naphthoate  (cytosol_0)
   Genes: fig|1736297.5.peg.1325
2. 2 formylbenzoate NAD plus oxidoreductase, EC 1.2.1.78
   H2O + NAD + o-Formylbenzoic acid <-> NADH + 2 H+ + Phthalate  (cytosol_0)
   Genes: fig|1736297.5.peg.1325
Subsystem: Polycyclic aromatic hydrocarbon degradation

1. trans-3-Chloro-2-propene-1-ol:NAD+ oxidoreductase, EC 1.1.1.1
   NAD + trans-3-Chloro-2-propene-1-ol <-> NADH + H+ + 3-Chloroallyl aldehyde  (cytosol_0)
   Genes: fig|1736297.5.peg.2010
2. cis-3-Chloro-2-propene-1-ol:NAD+ oxidoreductase, EC 1.1.1.1
   NAD + cis-3-Chloro-2-propene-1-ol <-> NADH + H+ + cis-3-Chloroallyl aldehyde  (cytosol_0)
   Genes: fig|1736297.5.peg.2010
Subsystem: Chloroalkane and chloroalkene degradation

1. carbonate hydro lyase carbon dioxide forming, EC 4.2.1.1
   H+ + H2CO3 <-> H2O + CO2  (cytosol_0)
   Genes: fig|1736297.5.peg.1020 or fig|1736297.5.peg.940
Subsystem: Nitrogen metabolism

1. dTDP-4-amino-4,6-dideoxy-D-glucose:2-oxoglutarate aminotransferase, EC 2.6.1.33
   2-Oxoglutarate + dTDP-4-amino-4,6-dideoxy-D-glucose <-> L-Glutamate + dTDP-4-oxo-6-deoxy-D-glucose  (cytosol_0)
   Genes: fig|1736297.5.peg.1660
Subsystem: Polyketide sugar unit biosynthesis

1. Acetoin racemase, EC 5.1.2.4
   ACTN <-> (S)-Acetoin  (cytosol_0)
   Genes: fig|1736297.5.peg.3668
2. Acetoacetate:CoA ligase (AMP-forming), EC 6.2.1.16
   ATP + CoA + Acetoacetate -> PPi + AMP + H+ + Acetoacetyl-CoA  (cytosol_0)
   Genes: (fig|1736297.5.peg.771 or fig|1736297.5.peg.3863) and unknown gene
Subsystem: Butanoate metabolism

1. Farnesyl diphosphate Isopentenyl diphosphate farnesyl cistransferase, EC 2.5.1.-
   Isopentenyldiphosphate + Farnesyldiphosphate -> PPi + H+ + trans,trans,cis-Geranylgeranyl diphosphate  (cytosol_0)
   Genes: fig|1736297.5.peg.1395
Subsystem: rubber biosynthesis

1. N6-D-Biotinyl-L-lysine amidohydrolase, EC 3.5.1.12
   H2O + Biocytin <-> L-Lysine + BIOT  (cytosol_0)
   Genes: fig|1736297.5.peg.654
2. 6 Carboxyhexanoyl CoA L alanine C carboxyhexanoyltransferase decarboxylating, EC 2.3.1.47
   L-Alanine + H+ + Pimeloyl-CoA -> CoA + CO2 + 8-Amino-7-oxononanoate  (cytosol_0)
   Genes: fig|1736297.5.peg.271
Subsystem: Biotin metabolism

1. dimethylallyl-diphosphate:leachianone-G 2''-dimethylallyltransferase, EC 2.5.1.71
   DMAPP + Leachianone G <-> PPi + H+ + Sophoraflavanone G  (cytosol_0)
   Genes: fig|1736297.5.peg.2581 or fig|1736297.5.peg.3701
Subsystem: sophoraflavanone G biosynthesis

1. galactitol-1-phosphate:NAD+ oxidoreductase, EC 1.1.1.251
   NAD + Galactitol 1-phosphate <-> NADH + L-Tagatose 6-phosphate  (cytosol_0)
   Genes: fig|1736297.5.peg.2048
Subsystem: galactitol degradation

1. rxn11040, EC 1.1.1.343, 1.1.1.44
   NAD + 6-Phospho-D-gluconate <-> NADH + CO2 + D-Ribulose5-phosphate  (cytosol_0)
   Genes: fig|1736297.5.peg.3625
Subsystem: heterolactic fermentation

1. CTP:N-methylethanolamine-phosphate cytidylyltransferase, EC 2.7.7.57
   CTP + N-Methylethanolamine phosphate <-> PPi + CDP-N-methylethanolamine  (cytosol_0)
   Genes: fig|1736297.5.peg.3837
Subsystem: superpathway of phospholipid biosynthesis II (plants)

1. F1 ATPase, EC 3.6.3.14, 7.1.2.2
   ADP [cytosol_0] + Phosphate [cytosol_0] + 4 H+ [extracellular_0] <-> H2O [cytosol_0] + ATP [cytosol_0] + 3 H+ [cytosol_0]
   Genes: unknown gene and fig|1736297.5.peg.1230 and unknown gene and fig|1736297.5.peg.3316 and fig|1736297.5.peg.3317 and unknown genes and fig|1736297.5.peg.1229 and fig|1736297.5.peg.3318
Subsystem: ATP biosynthesis

1. S-adenosyl-L-methionine:uroporphyrinogen-III C-methyltransferase, EC 2.1.1.107
   S-Adenosyl-L-methionine + UroporphyrinogenIII <-> S-Adenosyl-homocysteine + H+ + Precorrin 1  (cytosol_0)
   Genes: fig|1736297.5.peg.1988 or fig|1736297.5.peg.1994
2. S-adenosyl-L-methionine:precorrin-1 C-methyltransferase, EC 2.1.1.107
   S-Adenosyl-L-methionine + Precorrin 1 <-> S-Adenosyl-homocysteine + Precorrin 2  (cytosol_0)
   Genes: fig|1736297.5.peg.1988 or fig|1736297.5.peg.1994
Subsystem: adenosylcobalamin biosynthesis II (aerobic)

1. Penicillin hydrolase, EC 3.5.2.6
   H2O + Penam <-> H+ + Penicilloic acid  (cytosol_0)
   Genes: fig|1736297.5.peg.701 or fig|1736297.5.peg.2188 or fig|1736297.5.peg.268
Subsystem: Penicillin and cephalosporin biosynthesis

1. dihydronicotinamide adenine dinucleotide coenzyme Q reductase, EC 1.6.5.2, 1.6.5.3, 1.6.5.9
   NADH + H+ + Ubiquinone-8 -> NAD + Ubiquinol-8  (cytosol_0)
   Genes: fig|1736297.5.peg.2158
2. fumarate reductase complex ie FRD involved in anaerobic respiration repressed in aerobic respiration, EC 1.3.5.1, 1.3.99.1
   Succinate + Ubiquinone-8 <-> Fumarate + Ubiquinol-8  (cytosol_0)
   Genes: fig|1736297.5.peg.581 or (fig|1736297.5.peg.582 and fig|1736297.5.peg.581)
Subsystem: aerobic respiration I (cytochrome c)

1. 3-Ketolactose galactohydrolase, EC 3.2.1.23
   H2O + 3-Ketolactose <-> beta-D-Glucose + 3-Keto-beta-D-galactose  (cytosol_0)
   Genes: fig|1736297.5.peg.4019 or fig|1736297.5.peg.1780 or fig|1736297.5.peg.4021 or fig|1736297.5.peg.3106 or fig|1736297.5.peg.2199 or fig|1736297.5.peg.4016 or fig|1736297.5.peg.2330 or fig|1736297.5.peg.2328 or fig|1736297.5.peg.1803 or fig|1736297.5.peg.2343 or fig|1736297.5.peg.2999 or fig|1736297.5.peg.2329 or fig|1736297.5.peg.2064 or fig|1736297.5.peg.2359
Subsystem: lactose degradation II

1. (3S)-3-Hydroxyacyl-CoA:NAD+ oxidoreductase, EC 1.1.1.35
   NAD + (Hydroxymethylphenyl)succinyl-CoA <-> NADH + H+ + Benzoylsuccinyl-CoA  (cytosol_0)
   Genes: fig|1736297.5.peg.776
Subsystem: Toluene degradation

1. geranylgeranyl diphosphate isopentenyl diphosphate transtransferase, EC 2.5.1.81
   Isopentenyldiphosphate + Geranylgeranyl diphosphate -> PPi + H+ + pendp  (cytosol_0)
   Genes: fig|1736297.5.peg.3200
Subsystem: ophiobolin F biosynthesis

1. adenosine 3 5 bisphosphate sulfite oxidized thioredoxin oxidoreductase 3 phosphoadenosine 5 phosphosulfate forming, EC 1.8.4.8
   3-phosphoadenylylsulfate + trdrd -> Adenosine 3-5-bisphosphate + H+ + Sulfite + trdox  (cytosol_0)
   Genes: fig|1736297.5.peg.1992 and fig|1736297.5.peg.1992
2. hydrogen-sulfide:NADP+ oxidoreductase, EC 1.8.1.2, 1.8.2.2
   3 H2O + 3 NADP + H2S <-> 3 NADPH + 3 H+ + Sulfite  (cytosol_0)
   Genes: fig|1736297.5.peg.2294 and unknown gene
Subsystem: Sulfur metabolism

1. UDP N acetyl D glucosamine undecaprenyl phosphate N acetyl D glucosamine phosphotransferase, EC 2.7.8.33
   UDP-N-acetylglucosamine + Undecaprenylphosphate <-> UMP + Undecaprenyl diphospho N-acetyl-glucosamine  (cytosol_0)
   Genes: fig|1736297.5.peg.2804
Subsystem: enterobacterial common antigen biosynthesis

1. Trichloroethanol:NAD+ oxidoreductase, EC 1.1.1.1
   NADH + H+ + Chloral hydrate <-> H2O + NAD + Trichloroethanol  (cytosol_0)
   Genes: fig|1736297.5.peg.2010
Subsystem: Metabolism of xenobiotics by cytochrome P450

1. CMP N acetylneuraminate alpha N acetylneuraminyl 2 3 beta D galactoside alpha 2 8 N acetylneuraminyltransferase, EC 2.4.99.8
   CMP-N-acetylneuraminate + GM3 <-> CMP + H+ + GD3  (cytosol_0)
   Genes: fig|1736297.5.peg.3915
2. D Galactosyl N acetyl D galactosaminyl N acetylneuraminyl D galactosyl D glucosylceramide galactohydrolase, EC 3.2.1.23
   H2O + GM1 <-> Galactose + GM2  (cytosol_0)
   Genes: fig|1736297.5.peg.2199 or fig|1736297.5.peg.4016 or fig|1736297.5.peg.2330 or fig|1736297.5.peg.2328 or fig|1736297.5.peg.3106 or fig|1736297.5.peg.4019 or fig|1736297.5.peg.4021 or fig|1736297.5.peg.1780 or fig|1736297.5.peg.2359 or fig|1736297.5.peg.2329 or fig|1736297.5.peg.2064 or fig|1736297.5.peg.1803 or fig|1736297.5.peg.2343 or fig|1736297.5.peg.2999
Subsystem: Glycosphingolipid biosynthesis - ganglio series

1. trans 2 hexenoyl CoA reductase NAD plus, EC 1.3.1.44
   NADH + H+ + (2E)-Hexenoyl-CoA -> NAD + Hexanoyl-CoA  (cytosol_0)
   Genes: fig|1736297.5.peg.780
Subsystem: pyruvate fermentation to hexanol (engineered)

1. 2-Isopentenyl-diphosphate:ATP delta2-isopentenyltransferase, EC 2.5.1.-, 2.5.1.112
   ATP + DMAPP <-> PPi + H+ + Isopentenyl-ATP  (cytosol_0)
   Genes: fig|1736297.5.peg.3171
2. 2-Isopentenyl-diphosphate:ADP delta2-isopentenyltransferase, EC 2.5.1.-, 2.5.1.112
   ADP + DMAPP <-> PPi + H+ + Isopentenyl-ADP  (cytosol_0)
   Genes: fig|1736297.5.peg.3171
Subsystem: Zeatin biosynthesis

1. pyruvic cytochrome b1 dehydrogenase, EC 1.2.2.2, 1.2.5.1
   H2O + Pyruvate + Ubiquinone-8 -> CO2 + Acetate + Ubiquinol-8  (cytosol_0)
   Genes: fig|1736297.5.peg.2554
Subsystem: pyruvate to cytochrome bo oxidase electron transfer

1. acyl coenzyme A ligase, EC 6.2.1.3
   ATP + CoA + ocdca -> PPi + AMP + H+ + strcoa  (cytosol_0)
   Genes: fig|1736297.5.peg.3863 or fig|1736297.5.peg.771
2. acyl coenzyme A ligase, EC 6.2.1.3
   ATP + CoA + Myristic acid -> PPi + AMP + H+ + Myristoyl-CoA  (cytosol_0)
   Genes: fig|1736297.5.peg.771 or fig|1736297.5.peg.3863
Subsystem: long-chain fatty acid activation

1. rxn04658, EC 1.2.1.-
   NADPH + H+ + N2-Acetyl-L-aminoadipyl-delta-phosphate -> NADP + Phosphate + N2-Acetyl-L-aminoadipate semialdehyde  (cytosol_0)
   Genes: fig|1736297.5.peg.1325
Subsystem: L-lysine biosynthesis V

1. 2E 6E farnesyl diphosphate lyase 3E 6E alpha farnesene forming, EC 4.2.3.46
   Farnesyldiphosphate <-> PPi + H+ + alpha-Farnesene  (cytosol_0)
   Genes: fig|1736297.5.peg.2401
Subsystem: Sesquiterpenoid and triterpenoid biosynthesis

1. 2 Oxoglutarate dehydrogenase complex, EC 1.2.1.M9, 1.2.4.2, 1.8.1.4
   NAD + CoA + 2-Oxoglutarate <-> NADH + CO2 + Succinyl-CoA  (cytosol_0)
   Genes: fig|1736297.5.peg.788 or fig|1736297.5.peg.3274 or fig|1736297.5.peg.789
Subsystem: superpathway of cytosolic glycolysis (plants), pyruvate dehydrogenase and TCA cycle

1. AMID5, EC 3.5.1.4
   H2O + Acrylamide -> NH3 + Acrylate  (cytosol_0)
   Genes: fig|1736297.5.peg.3583 or fig|1736297.5.peg.4270
Subsystem: Styrene degradation

1. UDPglucose:D-glucose-6-phosphate 1-alpha-D-glucosyltransferase, EC 2.4.1.15
   UDP-glucose + D-glucose-6-phosphate <-> UDP + Trehalose 6-phosphate  (cytosol_0)
   Genes: fig|1736297.5.peg.1983
Subsystem: trehalose biosynthesis I

1. arsenite transporter via uniport
   Arsenite [cytosol_0] <-> Arsenite [extracellular_0]
   Genes: fig|1736297.5.peg.3039
Subsystem: arsenic detoxification (mammals)

1. S dihydroorotate quinone oxidoreductase, EC 1.3.3.1, 1.3.5.2
   S-Dihydroorotate + Ubiquinone-8 -> Orotate + Ubiquinol-8  (cytosol_0)
   Genes: fig|1736297.5.peg.1676
Subsystem: superpathway of histidine, purine, and pyrimidine biosynthesis

1. ATP:Sedoheptulose 7-phosphate 1-phosphotransferase, EC 2.7.1.11
   ATP + Sedoheptulose7-phosphate <-> ADP + H+ + Sedoheptulose 1,7-bisphosphate  (cytosol_0)
   Genes: (fig|1736297.5.peg.182 or fig|1736297.5.peg.2728) or fig|1736297.5.peg.3845
Subsystem: sedoheptulose bisphosphate bypass

1. D glucose 6 phosphate NADP plus 1 oxidoreductase, EC 1.1.1.363, 1.1.1.49
   NADP + D-glucose-6-phosphate <-> NADPH + H+ + 6-phospho-D-glucono-1-5-lactone  (cytosol_0)
   Genes: fig|1736297.5.peg.3624
Subsystem: pentose phosphate pathway (oxidative branch) I

1. D-Glucose:D-fructose oxidoreductase, EC 1.1.99.28
   D-Glucose + D-Fructose <-> Gluconolactone + Sorbitol  (cytosol_0)
   Genes: fig|1736297.5.peg.2268
Subsystem: sorbitol biosynthesis II

1. heptosyltransferase I (LPS core synthesis), EC 2.4.-.-
   3 H+ + kdo2-lipid a + ADP-L-glycero-D-manno-heptose -> ADP + heptosyl-kdo2-lipidA  (cytosol_0)
   Genes: unknown gene
2. heptosyltransferase II (LPS core synthesis), EC 2.-.-.-
   heptosyl-kdo2-lipidA + ADP-L-glycero-D-manno-heptose -> ADP + heptosyl-heptosyl-kdo2-lipidA  (cytosol_0)
   Genes: unknown gene
Subsystem: Lipid A-core biosynthesis (E. coli K-12)

1. D-AlanineD-Alanine ligase (ADP-forming), EC 6.3.2.4
   ATP + 2 D-Alanine -> H+ + ADP + Ala-Ala + Phosphate  (cytosol_0)
   Genes: unknown gene
Subsystem: D-Alanine metabolism